DNA replication - Neorhizobium petrolearium
KEGG pathway npm03030
Organism: Neorhizobium petrolearium (Prokaryotes > Bacteria > Alphaproteobacteria > Neorhizobium)
Genes are placed on KEGG's reference pathway by orthology. The organism may not use every step.
Only part of this genome's gene assignments is listed here.
Class: Genetic Information Processing > Replication and repair

Genes:
* ligA (QEO92_11165): NAD-dependent DNA ligase LigA [K01972; EC 6.5.1.2]
* QEO92_04905: replicative DNA helicase [K02314; EC 5.6.2.3]
* dnaG (QEO92_12210): DNA primase [K02316; EC 2.7.7.101]
* polA (QEO92_25755): DNA polymerase I [K02335; EC 2.7.7.7]
* dnaE (QEO92_06645): DNA polymerase III subunit alpha [K02337; EC 2.7.7.7]
* dnaN (QEO92_26675): DNA polymerase III subunit beta [K02338; EC 2.7.7.7]
* QEO92_05040: DNA polymerase III subunit chi [K02339; EC 2.7.7.7]
* holA (QEO92_23545): DNA polymerase III subunit delta [K02340; EC 2.7.7.7]
* QEO92_09895: DNA polymerase III subunit delta' [K02341; EC 2.7.7.7]
* QEO92_11150: 3'-5' exonuclease [K02342; EC 2.7.7.7]
* dnaQ (QEO92_23610): DNA polymerase III subunit epsilon [K02342; EC 2.7.7.7]
* QEO92_24305: 3'-5' exonuclease [K02342; EC 2.7.7.7]
* QEO92_25595: DNA polymerase III subunit gamma/tau [K02343; EC 2.7.7.7]
* rnhA (QEO92_02925): ribonuclease HI [K03469; EC 3.1.26.4]
* QEO92_13465: ribonuclease HI [K03469; EC 3.1.26.4]
* QEO92_02390: ribonuclease HII [K03470; EC 3.1.26.4]
